Wood Ljungadhl Pathway in Desulfospira joergensenii DSM 10085
Subsystem of EMBL GEMs Desulfospira joergensenii DSM 10085, a genome-scale metabolic model of Desulfospira joergensenii DSM 10085. It holds 4 reactions and 13 genes.
The model file names no subsystems; reactions are grouped by the subsystem or pathway that their identifiers have in BiGG, VMH, KEGG or MetaCyc, so a group may be only a fragment of its pathway.

reaction | equation | compartment | EC | gene rule | PMID
CODH/Acetyl-CoA synthase (Wood-Ljundahl) | CO2 + CoA + H+ + Ferredoxin (reduced form 4:2) + Methylcorrinoid iron sulfur protein -> Acetyl-CoA + H2O + Ferredoxin (oxidized form 4:2) + Corrinoid Iron sulfur protein | cytosol | - | WP_022664445.1 and WP_022664446.1 and WP_022664447.1 and WP_022664448.1 and WP_022664512.1 and WP_022665133.1 and WP_022667601.1 and WP_033398253.1 | -
Methyltetrahydrofolate:corrinoid/iron-sulfur protein methyltransferase (MeTr) | 5-Methyltetrahydrofolate + Corrinoid Iron sulfur protein <-> 5,6,7,8-Tetrahydrofolate + Methylcorrinoid iron sulfur protein | cytosol | - | WP_027362474.1 | -
5,10-methylenetetrahydrofolate reductase (Ferredoxin) Electron bifurcating | H+ + 5,10-Methylenetetrahydrofolate + 2 NADH + Ferredoxin (oxidized form 4:2) <-> 5-Methyltetrahydrofolate + 2 NAD+ + Ferredoxin (reduced form 4:2) | cytosol | - | WP_022666914.1 and WP_027363035.1 | -
Formate Dehydrogenase(Ferredoxin dependent) | CO2 + H+ + Ferredoxin (reduced form 4:2) -> Formate + Ferredoxin (oxidized form 4:2) | cytosol | - | WP_022668025.1 or WP_084680983.1 | -

Genes: WP_022664445.1, WP_022664446.1, WP_022664447.1, WP_022664448.1, WP_022664512.1, WP_022665133.1, WP_022667601.1, WP_033398253.1, WP_022668025.1, WP_084680983.1, WP_027362474.1, WP_022666914.1, WP_027363035.1